Pyridoxine 5'-phosphate biosynthesis in Algoriphagus antarcticus

Class: Cofactor biosynthesis. Proteins placed by automatic annotation (unreviewed entries).

Sub-pathway: pyridoxine 5'-phosphate from D-erythrose 4-phosphate
Step 5 of 5: pyridoxine 5'-phosphate synthase (EC 2.6.99.2). Genes: pdxJ (C8N25_103177, A0A3E0E494)
  3-amino-2-oxopropyl phosphate + 1-deoxy-D-xylulose 5-phosphate = pyridoxine 5'-phosphate + phosphate + 2 H2O + H(+) [RHEA:15265]
